Glycine, serine and threonine metabolism in Alicyclobacillus kakegawensis NBRC 103104
Subsystem of EMBL GEMs Alicyclobacillus kakegawensis NBRC 103104, a genome-scale metabolic model of Alicyclobacillus kakegawensis NBRC 103104. It holds 3 reactions.
The model file names no subsystems; reactions are grouped by the subsystem or pathway that their identifiers have in BiGG, VMH, KEGG or MetaCyc, so a group may be only a fragment of its pathway.

reaction | equation | compartment | EC | gene rule | PMID
Betaine-homocysteine S-methyltransferase | Glycine betaine + L-Homocysteine → L-Methionine + N,N-Dimethylglycine | cytosol | 2.1.1.5 | - | -
DMGDH | FAD + H2O + N,N-Dimethylglycine ⇌ FADH2 + Formaldehyde + Sarcosine | cytosol | - | - | -
Glycine-cleavage complex | Glycine + H+ + Lipoylprotein → CO2 + S Aminomethyldihydrolipoylprotein | cytosol | 1.4.4.2 | - | -